AGORA2 Bacillus rubiinfantis mt2: Tyrosine metabolism
Organism: Bacillus rubiinfantis mt2
5 reactions and 8 genes.

reaction | equation | compartment | EC | gene rule | PMID
3-Hydroxyphenylacetate,NADH:oxygen oxidoreductase (3-hydroxylating) | 3-Hydroxyphenylacetate + H+ + NADH + O2 → (3,4-dihydroxyphenyl)acetate + H2O + NAD+ | cytosol | 1.14.13.3 | BN1069_RS13620 or BN1069_RS11075 or BN1069_RS13345 | -
4-hydroxyphenylacetate,nadh[c]:oxygen oxidoreductase (3-hydroxylating) | 4-hydroxyphenylacetate + H+ + NADH + O2 → (3,4-dihydroxyphenyl)acetate + H2O + NAD+ | cytosol | 1.14.13.3 | BN1069_RS11075 or BN1069_RS13620 or BN1069_RS13345 | -
prephenate dehydrogenase | NAD+ + Prephenate → 3-(4-hydroxyphenyl)pyruvate + CO2 + NADH | cytosol | 1.3.1.12 | BN1069_RS09235 | -
Tyrosine Transaminase | 2-Oxoglutarate + L-tyrosine ⇌ 3-(4-hydroxyphenyl)pyruvate + L-glutamate | cytosol | 2.6.1.1, 2.6.1.5, 2.6.1.57, 2.6.1.9 | (BN1069_RS09370 or BN1069_RS18730 or BN1069_RS08590) or (BN1069_RS09230 and BN1069_RS09230) | -
PrephenateNADP+ oxidoreductase(decarboxylating) | NADP+ + Prephenate → 3-(4-hydroxyphenyl)pyruvate + CO2 + NADPH | cytosol | 1.3.1.13 | BN1069_RS09235 | -